Organism: Solihabitans fulvus. Proteins placed by automatic annotation (unreviewed entries).

Member: apolipoprotein N-acyltransferase (EC 2.3.1.269). Genes: lnt (F0L68_04110, A0A5B2XRU6)
  N-terminal S-1,2-diacyl-sn-glyceryl-L-cysteinyl-[lipoprotein] + a glycerophospholipid = N-acyl-S-1,2-diacyl-sn-glyceryl-L-cysteinyl-[lipoprotein] + a 2-acyl-sn-glycero-3-phospholipid + H(+) [RHEA:48228]

Pathway: lipoprotein biosynthesis (N-acyl transfer) (protein modification) in Solihabitans fulvus.
